One subsystem of EMBL GEMs Anaerophaga thermohalophila DSM 12881, a genome-scale metabolic model of Anaerophaga thermohalophila DSM 12881: 3 reactions and 3 genes.
The model file names no subsystems; reactions are grouped by the subsystem or pathway that their identifiers have in BiGG, VMH, KEGG or MetaCyc, so a group may be only a fragment of its pathway.

1. FRDO, EC 1.18.1.2
   NADP+ + Reduced ferredoxin <-> H+ + NADPH + Oxidized ferredoxin  (cytosol)
   Genes: WP_010423523.1 and WP_010423525.1

2. BC10 new
   2 H+ [cytosol] + 2 Ferricytochrome c-553 [cytosol] + Menaquinol 6 [cytosol] -> 4 H+ [extracellular space] + Menaquinone 6 [cytosol] + 2 Ferrocytochrome c-553 [cytosol]

3. LDH D1
   D-Lactate + Menaquinone 6 -> Pyruvate + Menaquinol 6  (cytosol)
   Genes: WP_010416386.1

Subsystem: Respiratory chain